Biotin biosynthesis in Thiorhodovibrio frisius

Class: Cofactor biosynthesis. Proteins placed by automatic annotation (unreviewed entries).

Sub-pathway: 7,8-diaminononanoate from 8-amino-7-oxononanoate (SAM route)
Step 1 of 1: adenosylmethionine--8-amino-7-oxononanoate transaminase (EC 2.6.1.62). Genes: bioA (Thi970DRAFT_03565, H8Z822)
  (8S)-8-amino-7-oxononanoate + S-adenosyl-L-methionine = S-adenosyl-4-methylsulfanyl-2-oxobutanoate + (7R,8S)-7,8-diammoniononanoate [RHEA:16861]

Sub-pathway: biotin from 7,8-diaminononanoate
Step 1 of 2: dethiobiotin synthase (EC 6.3.3.3). Genes: bioD (Thi970DRAFT_00976, H8YXZ0)
  (7R,8S)-7,8-diammoniononanoate + CO2 + ATP = (4R,5S)-dethiobiotin + ADP + phosphate + 3 H(+) [RHEA:15805]
Step 2 of 2: biotin synthase (EC 2.8.1.6). Genes: bioB (Thi970DRAFT_00980, H8YXZ4)
  (4R,5S)-dethiobiotin + (sulfur carrier)-SH + 2 reduced [2Fe-2S]-[ferredoxin] + 2 S-adenosyl-L-methionine = (sulfur carrier)-H + biotin + 2 5'-deoxyadenosine + 2 L-methionine + 2 oxidized [2Fe-2S]-[ferredoxin] [RHEA:22060]

Not placed at a step:
Member: malonyl-[acyl-carrier protein] O-methyltransferase (EC 2.1.1.197). Genes: bioC (Thi970DRAFT_00977, H8YXZ1)
  malonyl-[ACP] + S-adenosyl-L-methionine = malonyl-[ACP] methyl ester + S-adenosyl-L-homocysteine [RHEA:17105]
Member: 8-amino-7-oxononanoate synthase (EC 2.3.1.47). Genes: bioF (Thi970DRAFT_00979, H8YXZ3)
  6-carboxyhexanoyl-[ACP] + L-alanine + H(+) = (8S)-8-amino-7-oxononanoate + holo-[ACP] + CO2 [RHEA:42288]
